Organism: Streptococcus sinensis. Proteins placed by automatic annotation (unreviewed entries).

Sub-pathway: L-threonine from L-aspartate
Step 1 of 5: aspartate kinase (EC 2.7.2.4). Genes: SSIN_1549 (A0A0A0DF39)
  L-aspartate + ATP = 4-phospho-L-aspartate + ADP [RHEA:23776]
Step 2 of 5: aspartate-semialdehyde dehydrogenase (EC 1.2.1.11). Genes: asd (SSIN_1270, A0A0A0DFV6)
  L-aspartate 4-semialdehyde + phosphate + NADP(+) = 4-phospho-L-aspartate + NADPH + H(+) [RHEA:24284]
Step 3 of 5: homoserine dehydrogenase (EC 1.1.1.3). Genes: SSIN_1973 (A0A0A0DH11)
  L-homoserine + NADP(+) = L-aspartate 4-semialdehyde + NADPH + H(+) [RHEA:15761]
Step 4 of 5: homoserine kinase (EC 2.7.1.39). Genes: thrB (SSIN_1974, A0A0A0DEH1)
  L-homoserine + ATP = O-phospho-L-homoserine + ADP + H(+) [RHEA:13985]

Pathway: L-threonine biosynthesis (amino-acid biosynthesis) in Streptococcus sinensis.
